Pyrimidine degradation in Formosa sediminum PS13

Genome GCF_007197735.1 (Bacteroidota); 6 of 7 orthologous groups present.

- SsuD, Pyrimidine monooxygenase RutA (COG2141; EC 1.14.99.46): FNB79_RS12280 (WP_143381581.1, 333 aa)
- PncA, Ureidoacrylate amidohydrolase (COG1335; EC 3.5.1.110): FNB79_RS04050 (WP_143380087.1, 201 aa), FNB79_RS16300 (WP_143382370.1, 182 aa)
- RidA, Enamine deaminase RidA (COG0251; EC 3.5.99.10): FNB79_RS03870 (WP_143380054.1, 182 aa), FNB79_RS11825 (WP_143381503.1, 129 aa), FNB79_RS12855 (WP_143381691.1, 126 aa)
- NfnB, Malonic semialdehyde reductase (COG0778; EC 1.1.1.298): FNB79_RS10720 (WP_143381299.1, 211 aa), FNB79_RS12740 (WP_143381668.1, 184 aa), FNB79_RS13135 (WP_143381745.1, 210 aa), FNB79_RS13200 (WP_143381758.1, 219 aa)
- YdfG, 3-hydroxy acid dehydrogenase (COG4221; 1.1.1.298;EC 1.1.1.381): FNB79_RS03345 (WP_143379954.1, 250 aa)
- RutF, NADH-flavin reductase (COG1853; EC 1.5.1.42): FNB79_RS11400 (WP_143381428.1, 208 aa)
Not found in this genome: UraA (COG2233)
